phosphatidylcholine biosynthesis IV

Organism: Cajanus Cajan
Source: PigeonpeaCyc enzyme list, placed on PMN pathways by enzyme name (computationally predicted pathway/genome database)

Identifier: PWY4FS-4
Pathway class: Phosphatidylcholine Biosynthesis
Evidence in the reference record: experimental
References: PMID 7998981, 16666464, 16666397

Summary (from the reference record of this pathway):
Phosphatidylcholine is one of the major constituents of membrane phospholipids (see superpathway of phospholipid biosynthesis II (plants)). The phosphatidylcholine biosynthetic pathways vary among different organisms. There are at least four alternative routes have been reported in plants. Two additional routes were reported in animals[PMID 438165] and bacteria[PMID 10858449]. 1) The Kennedy pathway (phosphatidylcholine biosynthesis I) depends on choline kinase and on the availability of choline. 2) The second pathway (phosphatidylcholine biosynthesis II) depends on three consecutive N-methylation steps that are carried out on phospho-bases, phosphoethanolamine, phospho-N-methylethanolamine, and phospho-N-dimethylethanolamine. 3) The third pathway (phosphatidylcholine biosynthesis IV) depends on an initial N-methylation with phospho-base phosphoethanolamine, and followed by two downstream N-methylations on phosphatidyl-bases, phosphatidyl-N-methylethanolamine and phosphatidyl-N-dimethylethanolamine. In plants, phosphatidyl-N-methylethanolamine is believed to be derived from CDP-methylethanolamine, whereas in animals, it is a direct methylation product from phosphatidylethanolamine[PMID 438165]. 4) The forth pathway (depicted here) depends on two N-methylations with phospho-base phosphoethanolamine and phospho-N-methylethanolamine, followed by a downstream N-methylation on phosphatidyl-base phosphatidyl-N-dimethylethanolamine. Radio tracer experiments with crude cell extracts suggested such a pathway in carrot[PMID 16666464] and in olive[PMID 7998981].

Reactions in order:
1. S-adenosyl-L-methionine + O-phosphoethanolamine => H+ + S-adenosyl-L-homocysteine + N-methylethanolamine phosphate (EC 2.1.1.103; 2.1.1.103-RXN)
   enzyme: phosphoethanolamine N-methyltransferase, encoded by CAJAN_40593.1, CAJAN_38764.1, CAJAN_11404.1, CAJAN_05105.1, CAJAN_38161.1, CAJAN_14873.1, CAJAN_23106.1, CAJAN_22743.1
2. S-adenosyl-L-methionine + N-methylethanolamine phosphate => H+ + N-dimethylethanolamine phosphate + S-adenosyl-L-homocysteine (EC 2.1.1.103; RXN-5642)
   no enzyme is linked to this step in the database
3. H+ + N-dimethylethanolamine phosphate + CTP => CDP-N-dimethylethanolamine + diphosphate (EC 2.7.7; RXN4FS-3)
   no enzyme is linked to this step in the database
4. CDP-N-dimethylethanolamine + a 1,2-diacyl-sn-glycerol => a phosphatidyl-N-dimethylethanolamine + CMP + H+ (EC 2.7.8; RXN4FS-4)
   no enzyme is linked to this step in the database
5. S-adenosyl-L-methionine + a phosphatidyl-N-dimethylethanolamine => a phosphatidylcholine + S-adenosyl-L-homocysteine + H+ (EC 2.1.1.71; RXN4FS-2)
   no enzyme is linked to this step in the database

Genes (8): CAJAN_40593.1, CAJAN_38764.1, CAJAN_11404.1, CAJAN_05105.1, CAJAN_38161.1, CAJAN_14873.1, CAJAN_23106.1, CAJAN_22743.1
